One subsystem of 16bestgem Heterosigma akashiwo, a genome-scale metabolic model of Heterosigma akashiwo: 3 reactions and 3 genes.

1. RXN-12753
   NADH + H2O → (S)-NADHX  (cytosol)

2. RXN-12754
   NADH + H2O → (R)-NADHX  (cytosol)

3. (6R)-6beta-hydroxy-1,4,5,6-tetrahydronicotinamide-adenine-dinucleotide 6-epimerase
   (R)-NADHX → (S)-NADHX  (cytosol)
   Genes: (H_akashiwo_Contig36_74_1) or (H_akashiwo_Contig1_247_1) or (H_akashiwo_Contig2496_3_1)

Subsystem: NADH repair (prokaryotes)